TESK2: predicted functional interactions
Reactome functional interaction network. Organism: Homo sapiens.

- TESK2 has a predicted functional interaction (classifier score) with TESK1 (0.98).